Citric Acid Cycle in Helicobacter bizzozeronii CIII 1
Subsystem of EMBL GEMs Helicobacter bizzozeronii CIII 1, a genome-scale metabolic model of Helicobacter bizzozeronii CIII 1. It holds 4 reactions and 3 genes.
The model file names no subsystems; reactions are grouped by the subsystem or pathway that their identifiers have in BiGG, VMH, KEGG or MetaCyc, so a group may be only a fragment of its pathway.

- Fumarate + H2O <-> L-Malate in the cytosol. Fumarase (EC 4.2.1.2), encoded by WP_013890339.1.
- ATP + Citrate + CoA -> Acetyl-CoA + ADP + Oxaloacetate + Phosphate in the cytosol. ATP-Citrate lyase (EC 4.1.3.6), no gene assigned.
- Acetyl-CoA + H2O + Oxaloacetate -> Citrate + CoA + H+ in the cytosol. Citrate synthase (EC 2.3.3.3), encoded by C5684_RS04620.
- Citrate <-> Isocitrate in the cytosol. Aconitase (EC 4.2.1.3), encoded by WP_013890058.1.